# Cell division > plastid division > thylakoid organisation > thylakoid biogenesis factor (ANU10)

Organism: Marchantia polymorpha
Source: MapMan bin assignment (MapMan store resource 538)

Genes assigned to this bin (1):
- mapoly0052s0014

Identifier: 13.5.3.7
Parent bin: Cell division > plastid division > thylakoid organisation
